# Cell wall organisation > hemicellulose > arabinogalactan > biosynthesis > beta-1,3-galactosyltransferase

Organism: Coffea canephora
Source: MapMan bin assignment (PLAZA 5.0)

Genes assigned to this bin (7):
- Cc05_g13890
- Cc07_g19410
- Cc05_g04410
- Cc08_g10600
- Cc10_g16180
- Cc05_g11260
- Cc00_g04200

Identifier: 21.2.5.1.1
Parent bin: Cell wall organisation > hemicellulose > arabinogalactan > biosynthesis
